Pathway: Carotenoid biosynthesis - Luteimicrobium xylanilyticum
KEGG pathway lxl00906
Organism: Luteimicrobium xylanilyticum (Prokaryotes > Bacteria > Actinomycetota > Luteimicrobium)
Genes are placed on KEGG's reference pathway by orthology. The organism may not use every step.
Class: Metabolism > Metabolism of terpenoids and polyketides

[Reactions]
  Geranylgeranyl diphosphate => Prephytoene diphosphate. 2 Geranylgeranyl diphosphate <=> Diphosphate + Prephytoene diphosphate (R02065, EC 2.5.1.32). Catalysed by 15-cis-phytoene synthase: KDY119_02696.
  Prephytoene diphosphate => 15-cis-Phytoene. Prephytoene diphosphate <=> Diphosphate + 15-cis-Phytoene (R04218, EC 2.5.1.32). Catalysed by 15-cis-phytoene synthase: KDY119_02696.
  Prephytoene diphosphate => 15-cis-Phytoene. Prephytoene diphosphate <=> all-trans-Phytoene + Diphosphate (R07270, EC 2.5.1.32). Catalysed by 15-cis-phytoene synthase: KDY119_02696.
